Organism: Desulfuromusa kysingii. Proteins placed by automatic annotation (unreviewed entries).

Member: phenylacetate--CoA ligase (EC 6.2.1.30). Genes: SAMN05660420_02299 (A0A1H4BNH4), SAMN05660420_02297 (A0A1H4BPA5)
  2-phenylacetate + ATP + CoA = phenylacetyl-CoA + AMP + diphosphate [RHEA:20956]

Pathway: phenylacetate degradation (aromatic compound metabolism) in Desulfuromusa kysingii.
